Pyrimidine metabolism in Clostridium josui JCM 17888
Subsystem of EMBL GEMs Clostridium josui JCM 17888, a genome-scale metabolic model of Clostridium josui JCM 17888. It holds 3 reactions and 4 genes.
The model file names no subsystems; reactions are grouped by the subsystem or pathway that their identifiers have in BiGG, VMH, KEGG or MetaCyc, so a group may be only a fragment of its pathway.

1. DCMP deaminase (DCMPDA), EC 3.5.4.12
   DCMP + H+ + H2O <=> DUMP + Ammonium  (cytosol)
   Genes: WP_024832948.1 or WP_024833975.1

2. Pyrimidine-nucleoside phosphorylase (cytosine) (PYNP1), EC 2.4.2.2
   Cytosine + Alpha-D-Ribose 1-phosphate => Cytidine + Phosphate  (cytosol)
   Genes: WP_024834318.1

3. Uridine kinase (ITP:Uridine) (URIK3), EC 2.7.1.48
   ITP + Uridine => H+ + IDP + UMP  (cytosol)
   Genes: WP_024833664.1

Genes: WP_024832948.1, WP_024833975.1, WP_024834318.1, WP_024833664.1